L-threonine degradation via oxydo-reductase pathway in Bythopirellula goksoeyrii

Class: Amino-acid degradation. Proteins placed by automatic annotation (unreviewed entries).

Sub-pathway: glycine from L-threonine
Step 1 of 2: L-threonine 3-dehydrogenase (EC 1.1.1.103). Genes: tdh_1 (Pr1d_11970, A0A5B9QAK5), tdh_2 (Pr1d_36030, A0A5B9QQ85)
  L-threonine + NAD(+) = (2S)-2-amino-3-oxobutanoate + NADH + H(+) [RHEA:13161]
Step 2 of 2: glycine C-acetyltransferase (EC 2.3.1.29). Genes: kbl_1 (Pr1d_11960, A0A5B9Q8P9), kbl_2 (Pr1d_36020, A0A5B9QF66)
  glycine + acetyl-CoA = (2S)-2-amino-3-oxobutanoate + CoA [RHEA:20736]
